Oxidative phosphorylation in Lamellibrachia barhami

Class: Energy metabolism. Proteins placed by automatic annotation (unreviewed entries).

Member: cytochrome-c oxidase (EC 7.1.1.9). Genes: COI (A0A223PIS9), COX1 (A0A3Q9WV72)
  4 Fe(II)-[cytochrome c] + O2 + 8 H(+)(in) = 4 Fe(III)-[cytochrome c] + 2 H2O + 4 H(+)(out) [RHEA:11436]
